Clusters of the STRING functional association network
Organism: Oryza nivara
Each line gives the genes, then the name.

A0A0E0FGZ4, A0A0E0FJM1, A0A0E0FKC4, A0A0E0FNU0, A0A0E0FNZ4, A0A0E0FRV2, A0A0E0FWC4, A0A0E0FX47, A0A0E0G6Z6, A0A0E0G7M5, A0A0E0GJD9, A0A0E0GJU5, A0A0E0GKA1, A0A0E0GLE6, A0A0E0GP71, A0A0E0GQE3, A0A0E0GRF8, A0A0E0GXW2, A0A0E0H015, A0A0E0H490, A0A0E0H853, A0A0E0HA90, A0A0E0HBP3, A0A0E0HD02, A0A0E0HDG4, A0A0E0HHL1, A0A0E0HK15, A0A0E0HLD6, A0A0E0HRD1, A0A0E0HVE0, A0A0E0HVW7, A0A0E0HYX2, A0A0E0HZW5, A0A0E0I175, A0A0E0I6B8, A0A0E0IEH2, A0A0E0IH74, A0A0E0IIQ8, A0A0E0IJS0, A0A0E0ISK4, A0A0E0ISK5, A0A0E0IWD2, A0A0E0IZ39, A0A0E0J1Z8, A0A0E0J3S6, A0A0E0J3S9, A0A0E0J3T2, A0A0E0J747, A0A0E0JAK7, A0A0E0JB36 -> Mostly uncharacterized, incl. Protein of unknown function DUF4666, and Barwin domain
A0A0E0FJM1, A0A0E0FKC4, A0A0E0FNU0, A0A0E0FX47, A0A0E0G7M5, A0A0E0GJD9, A0A0E0GJU5, A0A0E0GKA1, A0A0E0GLE6, A0A0E0GQE3, A0A0E0GXW2, A0A0E0H015, A0A0E0H490, A0A0E0HBP3, A0A0E0HDG4, A0A0E0HLD6, A0A0E0HVE0, A0A0E0HVW7, A0A0E0HYX2, A0A0E0HZW5, A0A0E0IEH2, A0A0E0IIQ8, A0A0E0IJS0, A0A0E0IWD2, A0A0E0J3S9, A0A0E0J3T2, A0A0E0J747, A0A0E0JB36 -> Mostly uncharacterized, incl. Small subunit of serine palmitoyltransferase-like, and Barwin domain
A0A0E0FJM1, A0A0E0FKC4, A0A0E0G7M5, A0A0E0GJD9, A0A0E0GJU5, A0A0E0GKA1, A0A0E0GQE3, A0A0E0H015, A0A0E0H490, A0A0E0HDG4, A0A0E0HLD6, A0A0E0HVW7, A0A0E0HZW5, A0A0E0IEH2, A0A0E0IIQ8, A0A0E0IWD2, A0A0E0J3S9, A0A0E0J3T2, A0A0E0J747, A0A0E0JB36 -> Mixed, incl. Small subunit of serine palmitoyltransferase-like, and Barwin domain
A0A0E0FJM1, A0A0E0G7M5, A0A0E0GJU5, A0A0E0GKA1, A0A0E0GQE3, A0A0E0H015, A0A0E0HDG4, A0A0E0HLD6, A0A0E0HVW7, A0A0E0IEH2, A0A0E0IIQ8, A0A0E0IWD2, A0A0E0J3S9, A0A0E0J747, A0A0E0JB36 -> Mostly uncharacterized, incl. Barwin, conserved site, and Mediator-associated protein 2, plant
A0A0E0GJU5, A0A0E0GQE3, A0A0E0H015, A0A0E0HDG4, A0A0E0HVW7, A0A0E0IEH2, A0A0E0IIQ8, A0A0E0IWD2, A0A0E0J3S9, A0A0E0J747 -> Mixed, incl. Barwin, conserved site, and Small subunit of serine palmitoyltransferase-like
A0A0E0GQE3, A0A0E0HDG4, A0A0E0HVW7, A0A0E0IIQ8, A0A0E0J3S9 -> Mixed, incl. Barwin, conserved site, and Small subunit of serine palmitoyltransferase-like
A0A0E0FJM1, A0A0E0G7M5, A0A0E0GKA1, A0A0E0HLD6, A0A0E0JB36 -> Mixed, incl. Mediator-associated protein 2, plant, and Domain in the N-terminus of transcription elongation factor S-II (and elsewhere)
A0A0E0FKC4, A0A0E0GJD9, A0A0E0H490, A0A0E0HZW5, A0A0E0J3T2 -> Mixed, incl. Small subunit of serine palmitoyltransferase-like, and Barwin domain
A0A0E0FNU0, A0A0E0GLE6, A0A0E0GXW2, A0A0E0HBP3, A0A0E0IJS0 -> Mixed, incl. Male gamete fusion factor, and YABBY protein
A0A0E0FGZ4, A0A0E0FNZ4, A0A0E0FRV2, A0A0E0FWC4, A0A0E0G6Z6, A0A0E0GP71, A0A0E0GRF8, A0A0E0H853, A0A0E0HD02, A0A0E0HHL1, A0A0E0HK15, A0A0E0HRD1, A0A0E0I175, A0A0E0IH74, A0A0E0ISK5, A0A0E0IZ39, A0A0E0J1Z8, A0A0E0J3S6, A0A0E0JAK7 -> Mixed, incl. Protein of unknown function DUF4666, and Barwin, conserved site
A0A0E0FGZ4, A0A0E0FNZ4, A0A0E0FRV2, A0A0E0FWC4, A0A0E0G6Z6, A0A0E0H853, A0A0E0HHL1, A0A0E0I175, A0A0E0IH74, A0A0E0J1Z8, A0A0E0JAK7 -> Mixed, incl. Protein of unknown function DUF4666, and ER Quality Control Compartment (ERQC)
A0A0E0FRV2, A0A0E0G6Z6, A0A0E0I175, A0A0E0IH74, A0A0E0J1Z8, A0A0E0JAK7 -> Mixed, incl. Protein of unknown function DUF4666, and ADP binding
A0A0E0GRF8, A0A0E0HD02, A0A0E0HK15, A0A0E0ISK5, A0A0E0IZ39, A0A0E0J3S6 -> Mixed, incl. Barwin, conserved site, and Protein CELLULOSE SYNTHASE INTERACTIVE 1/2/3
A0A0E0GB21, A0A0E0GGK1, A0A0E0GIR9, A0A0E0GLF1, A0A0E0HMS2 -> Mixed, incl. Domain of unknown function DUF1221, and Protein of unknown function (DUF740)
A0A0E0G412, A0A0E0GR56, A0A0E0GT20, A0A0E0GVC4, A0A0E0HTP3, A0A0E0IJN2, A0A0E0J3H5 -> Mixed, incl. Glycosyl transferase family 2, and Calreticulin family
A0A0E0GVH7, A0A0E0GVW0, A0A0E0HDW7, A0A0E0I3X5, A0A0E0J031 -> Mixed, incl. Cathepsin propeptide inhibitor domain (I29), and Positive regulation of DNA-binding transcription factor activity
A0A0E0FR73, A0A0E0G210, A0A0E0G7D7, A0A0E0GJ79, A0A0E0GNR9, A0A0E0GVQ7, A0A0E0H7F3, A0A0E0HGU3, A0A0E0HI04, A0A0E0I409, A0A0E0IU42, A0A0E0J0Y6 -> Mostly uncharacterized, incl. Cyclin-dependent protein kinase inhibitor SMR, and Uncharacterised conserved protein UCP031279
A0A0E0G210, A0A0E0GNR9, A0A0E0GVQ7, A0A0E0I409, A0A0E0IU42 -> Cyclin-dependent protein kinase inhibitor SMR, and Galactose oxidase/kelch, beta-propeller
A0A0E0FZ38, A0A0E0H5B5, A0A0E0IJV6, A0A0E0IJX2, A0A0E0ILQ9 -> Phosphoenolpyruvate carboxykinase, and Receptor family ligand binding region
A0A0E0FHM4, A0A0E0FPF2, A0A0E0FQT7, A0A0E0FTP0, A0A0E0FV77, A0A0E0FW63, A0A0E0G544, A0A0E0G874, A0A0E0GHV3, A0A0E0GHX4, A0A0E0GJC3, A0A0E0GL19, A0A0E0GLX4, A0A0E0GMH1, A0A0E0GSB5, A0A0E0GTG1, A0A0E0GUZ7, A0A0E0GVE2, A0A0E0GZP8, A0A0E0GZQ1, A0A0E0H5Y8, A0A0E0H7N5, A0A0E0H9Y0, A0A0E0H9Y6, A0A0E0HAU6, A0A0E0HF18, A0A0E0HFG7, A0A0E0HFX8, A0A0E0HJC0, A0A0E0HJC3, A0A0E0HTL3, A0A0E0HW88, A0A0E0HW90, A0A0E0HW91, A0A0E0HW92, A0A0E0HW94, A0A0E0HW96, A0A0E0HW97, A0A0E0HYL5, A0A0E0HYP0, A0A0E0HYP4, A0A0E0I2W8, A0A0E0IBP4, A0A0E0IBX0, ND2, A0A0E0IH40, A0A0E0IIJ9, A0A0E0IR84, A0A0E0IRJ8, A0A0E0IT59, A0A0E0IX07, A0A0E0IXP5, A0A0E0IYI6, A0A0E0J363, A0A0E0J3S7, A0A0E0J4P2, A0A0E0JAD8 -> Mixed, incl. Cysteine-rich secretory protein-related, and Yippee family
A0A0E0FHM4, A0A0E0FPF2, A0A0E0FV77, A0A0E0FW63, A0A0E0G544, A0A0E0G874, A0A0E0GHV3, A0A0E0GHX4, A0A0E0GJC3, A0A0E0GL19, A0A0E0GLX4, A0A0E0GMH1, A0A0E0GSB5, A0A0E0GUZ7, A0A0E0H9Y0, A0A0E0H9Y6, A0A0E0HAU6, A0A0E0HF18, A0A0E0HFG7, A0A0E0HFX8, A0A0E0HTL3, A0A0E0HYL5, A0A0E0I2W8, ND2, A0A0E0IH40, A0A0E0IR84, A0A0E0IRJ8, A0A0E0IT59, A0A0E0IX07, A0A0E0IXP5, A0A0E0IYI6, A0A0E0J363, A0A0E0J4P2, A0A0E0JAD8 -> Mixed, incl. Yippee family, and CTLH, C-terminal LisH motif
A0A0E0FHM4, A0A0E0G544, A0A0E0G874, A0A0E0GHV3, A0A0E0GHX4, A0A0E0GJC3, A0A0E0GSB5, A0A0E0H9Y6, A0A0E0HFX8, A0A0E0I2W8, A0A0E0IH40, A0A0E0IR84, A0A0E0IRJ8, A0A0E0IT59, A0A0E0IX07, A0A0E0IXP5, A0A0E0J363, A0A0E0J4P2, A0A0E0JAD8 -> Mixed, incl. Yippee family, and CTLH/CRA C-terminal to LisH motif domain
A0A0E0G544, A0A0E0G874, A0A0E0GHV3, A0A0E0GHX4, A0A0E0GJC3, A0A0E0GSB5, A0A0E0H9Y6, A0A0E0I2W8, A0A0E0IH40, A0A0E0IRJ8, A0A0E0IT59, A0A0E0J4P2, A0A0E0JAD8 -> CTLH/CRA C-terminal to LisH motif domain, and Yippee family
A0A0E0G544, A0A0E0G874, A0A0E0GHV3, A0A0E0GJC3, A0A0E0H9Y6, A0A0E0IRJ8, A0A0E0IT59, A0A0E0J4P2 -> CTLH/CRA C-terminal to LisH motif domain, and GID complex
A0A0E0FPF2, A0A0E0FV77, A0A0E0FW63, A0A0E0GL19, A0A0E0GLX4, A0A0E0GMH1, A0A0E0GUZ7, A0A0E0H9Y0, A0A0E0HAU6, A0A0E0HF18, A0A0E0HFG7, A0A0E0HTL3, A0A0E0HYL5, ND2, A0A0E0IYI6 -> Mixed, incl. Yip1 domain, and Yif1 family
A0A0E0FPF2, A0A0E0FW63, A0A0E0GMH1, A0A0E0H9Y0, A0A0E0HF18, A0A0E0HFG7, A0A0E0HYL5, A0A0E0IYI6 -> Yip1 domain, and Golgi apparatus membrane protein TVP23-like
A0A0E0GL19, A0A0E0GLX4, A0A0E0GUZ7, A0A0E0HTL3, ND2 -> Yif1 family, and Yip1 domain
A0A0E0FQT7, A0A0E0FTP0, A0A0E0GTG1, A0A0E0GVE2, A0A0E0GZP8, A0A0E0GZQ1, A0A0E0H5Y8, A0A0E0H7N5, A0A0E0HJC0, A0A0E0HJC3, A0A0E0HW88, A0A0E0HW90, A0A0E0HW91, A0A0E0HW92, A0A0E0HW94, A0A0E0HW96, A0A0E0HW97, A0A0E0HYP0, A0A0E0HYP4, A0A0E0IBP4, A0A0E0IBX0, A0A0E0IIJ9, A0A0E0J3S7 -> Cysteine-rich secretory protein-related, and Protein spinster-like
A0A0E0FQT7, A0A0E0FTP0, A0A0E0GVE2, A0A0E0GZQ1, A0A0E0H5Y8, A0A0E0HJC0, A0A0E0HJC3, A0A0E0HW91, A0A0E0HW92, A0A0E0HW94, A0A0E0HW96, A0A0E0HW97, A0A0E0HYP4, A0A0E0IBP4, A0A0E0IIJ9 -> SCP / Tpx-1 / Ag5 / PR-1 / Sc7 family of extracellular domains., and Protein spinster-like
A0A0E0FQT7, A0A0E0GZQ1, A0A0E0HW91, A0A0E0HW92, A0A0E0HW94, A0A0E0HW96 -> SCP / Tpx-1 / Ag5 / PR-1 / Sc7 family of extracellular domains.
A0A0E0FTP0, A0A0E0H5Y8, A0A0E0HJC0, A0A0E0IBP4, A0A0E0IIJ9 -> Protein spinster-like, and SCP / Tpx-1 / Ag5 / PR-1 / Sc7 family of extracellular domains.
A0A0E0H7N5, A0A0E0HW88, A0A0E0HW90, A0A0E0IBX0, A0A0E0J3S7 -> Allergen V5/Tpx-1-related, conserved site
A0A0E0FJ33, A0A0E0FTM7, A0A0E0FVT1, A0A0E0G2B5, A0A0E0GLQ3, A0A0E0GNB7, A0A0E0GSK8, A0A0E0HGS9, A0A0E0HH64, A0A0E0I120, A0A0E0I1B4, A0A0E0I385, A0A0E0I5V6, A0A0E0IFM6, A0A0E0IFR8, A0A0E0IY56, A0A0E0J943 -> Mixed, incl. Probable calcium-binding protein CML48/49/50, and Calcium-dependent cysteine-type endopeptidase activity
A0A0E0FJ33, A0A0E0FVT1, A0A0E0GLQ3, A0A0E0GNB7, A0A0E0HH64, A0A0E0I1B4, A0A0E0I385, A0A0E0I5V6, A0A0E0IFM6, A0A0E0IFR8, A0A0E0IY56 -> Mixed, incl. Probable calcium-binding protein CML48/49/50, and Calcium-dependent cysteine-type endopeptidase activity
A0A0E0GLQ3, A0A0E0GNB7, A0A0E0HH64, A0A0E0I5V6, A0A0E0IFR8, A0A0E0IY56 -> Probable calcium-binding protein CML48/49/50, and Calcium-dependent cysteine-type endopeptidase activity
A0A0E0FTM7, A0A0E0G2B5, A0A0E0GSK8, A0A0E0HGS9, A0A0E0I120, A0A0E0J943 -> Mixed, incl. Domain in transcription factors and synapse-associated proteins, and Regulation of hemopoiesis
A0A0E0FHR4, A0A0E0FHR5, A0A0E0FHR7, A0A0E0FHR8, A0A0E0FJ22, A0A0E0FJG3, A0A0E0FMU0, A0A0E0FQX8, A0A0E0FW58, A0A0E0FX48, A0A0E0FY24, A0A0E0FZ82, A0A0E0FZN9, A0A0E0G1W8, A0A0E0G2I0, A0A0E0G4R2, A0A0E0G7N8, A0A0E0GEX7, A0A0E0GEX9, A0A0E0GF80, A0A0E0GII1, A0A0E0GII2, A0A0E0GKA9, A0A0E0GKC6, A0A0E0GMN4, A0A0E0GR32, A0A0E0H0I7, A0A0E0H4P6, A0A0E0H640, A0A0E0H8P8, A0A0E0HB01, A0A0E0HCE2, A0A0E0HD41, A0A0E0HF25, A0A0E0HGW2, A0A0E0HUE5, A0A0E0HVM2, A0A0E0HW07, A0A0E0I2M0, A0A0E0I4I2, A0A0E0I4I3, A0A0E0I5D7, A0A0E0I6A1, A0A0E0I7D3, A0A0E0I9U5, A0A0E0IJH0, A0A0E0IMC1, A0A0E0IQE5, A0A0E0J4V7, A0A0E0J746 -> Mixed, incl. Rescue of stalled ribosome, and Tubby, C-terminal
A0A0E0FHR4, A0A0E0FHR5, A0A0E0FHR7, A0A0E0FHR8, A0A0E0FJ22, A0A0E0FJG3, A0A0E0FX48, A0A0E0FY24, A0A0E0FZ82, A0A0E0FZN9, A0A0E0G1W8, A0A0E0G4R2, A0A0E0GEX7, A0A0E0GEX9, A0A0E0GII2, A0A0E0GKA9, A0A0E0GKC6, A0A0E0GMN4, A0A0E0GR32, A0A0E0H0I7, A0A0E0H4P6, A0A0E0H640, A0A0E0H8P8, A0A0E0HD41, A0A0E0HUE5, A0A0E0HVM2, A0A0E0HW07, A0A0E0I4I2, A0A0E0I4I3, A0A0E0I7D3, A0A0E0I9U5, A0A0E0IJH0, A0A0E0IMC1, A0A0E0IQE5 -> Mixed, incl. Rescue of stalled ribosome, and OTU-like cysteine protease
A0A0E0FHR4, A0A0E0FHR5, A0A0E0FHR7, A0A0E0FHR8, A0A0E0FJ22, A0A0E0FJG3, A0A0E0FZ82, A0A0E0FZN9, A0A0E0G4R2, A0A0E0GEX7, A0A0E0GII2, A0A0E0GMN4, A0A0E0H4P6, A0A0E0H8P8, A0A0E0HD41, A0A0E0HW07, A0A0E0I4I2, A0A0E0I4I3, A0A0E0I7D3, A0A0E0IJH0, A0A0E0IMC1, A0A0E0IQE5 -> Rescue of stalled ribosome, and Protein ufmylation
A0A0E0FHR4, A0A0E0FHR5, A0A0E0FHR7, A0A0E0FHR8, A0A0E0FJ22, A0A0E0FJG3, A0A0E0FZN9, A0A0E0GEX7, A0A0E0GII2, A0A0E0GMN4, A0A0E0H4P6, A0A0E0HD41, A0A0E0I4I2, A0A0E0I4I3, A0A0E0IJH0, A0A0E0IMC1 -> Rescue of stalled ribosome, and Activating signal cointegrator 1-like
